A KEGG organism pathway
Organism: Sodalis ligni (Prokaryotes > Bacteria > Enterobacteria > Sodalis)
Derived from the reference map by orthology, which does not show that the pathway is active here.

Interactions and regulation (reference wiring, genes placed by orthology)
- C18G peptide activates phoQ.
- phoQ activates phoP.
- phoP induces expression of arnB, arnC, arnA, GTU79_03965 [arnD], arnT, arnE and arnF.
- pmrB activates pmrA.
- pmrA induces expression of arnB, arnC, arnA, GTU79_03965 [arnD], arnT, arnE and arnF.
- sapA binds sapB.
- cpxA activates cpxR.
- cpxR induces expression of amiC/amiA/amiB, GTU79_09055 [ldtA_B_C_E]/GTU79_14300 [ldtA_B_C_E], degP, dsbA and ppiA.
- sapD binds sapB.
- sapF binds sapC.
- GTU79_06930 [acrA]/GTU79_07225 [acrA]/GTU79_11690 [acrA] binds GTU79_06925 [acrB]/GTU79_07220 [acrB]/GTU79_11685 [acrB].
- The complex of GTU79_06930 [acrA]/GTU79_07225 [acrA]/GTU79_11690 [acrA] + GTU79_06925 [acrB]/GTU79_07220 [acrB]/GTU79_11685 [acrB] binds tolC.
- lpxA activates KDO2-lipid A.

Genes
- phoQ (GTU79_09345): two-component system sensor histidine kinase PhoQ [K07637; EC 2.7.13.3]
- phoP (GTU79_09350): two-component system response regulator PhoP [K07660]
- arnB (GTU79_03950): UDP-4-amino-4-deoxy-L-arabinose aminotransferase [K07806; EC 2.6.1.87]
- arnC (GTU79_03955): undecaprenyl-phosphate 4-deoxy-4-formamido-L-arabinose transferase [K10012; EC 2.4.2.53]
- arnA (GTU79_03960): bifunctional UDP-4-amino-4-deoxy-L-arabinose formyltransferase/UDP-glucuronic acid oxidase ArnA [K10011; EC 2.1.2.13, 1.1.1.305]
- GTU79_03965: 4-deoxy-4-formamido-L-arabinose-phosphoundecaprenol deformylase [K13014; EC 3.5.1.-]
- arnT (GTU79_03970): lipid IV(A) 4-amino-4-deoxy-L-arabinosyltransferase [K07264; EC 2.4.2.43]
- arnE (GTU79_03975): 4-amino-4-deoxy-L-arabinose-phosphoundecaprenol flippase subunit ArnE [K12962]
- arnF (GTU79_03980): 4-amino-4-deoxy-L-arabinose-phosphoundecaprenol flippase subunit ArnF [K12963]
- pmrB (GTU79_18675): two-component system sensor histidine kinase PmrB [K07643; EC 2.7.13.3]
- pmrA (GTU79_18680): two-component system response regulator PmrA [K07771]
- sapA (GTU79_15215): peptide ABC transporter substrate-binding protein SapA [K19226]
- sapB (GTU79_15220): putrescine ABC transporter permease SapB [K19227]
- sapC (GTU79_15225): peptide ABC transporter permease SapC [K19228]
- sapD (GTU79_15230): peptide ABC transporter ATP-binding protein SapD [K19229]
- sapF (GTU79_15235): peptide ABC transporter ATP-binding protein SapF [K19230]
- cpxA (GTU79_28725): envelope stress sensor histidine kinase CpxA [K07640; EC 2.7.13.3]
- cpxR (GTU79_28720): envelope stress response regulator transcription factor CpxR [K07662]
- amiC (GTU79_04975): N-acetylmuramoyl-L-alanine amidase AmiC [K01448; EC 3.5.1.28]
- amiA (GTU79_20180): N-acetylmuramoyl-L-alanine amidase AmiA [K01448; EC 3.5.1.28]
- amiB (GTU79_24015): N-acetylmuramoyl-L-alanine amidase AmiB [K01448; EC 3.5.1.28]
- GTU79_09055: L,D-transpeptidase family protein [K19236]
- GTU79_14300: L,D-transpeptidase family protein [K19236]
- degP (GTU79_22805): serine endoprotease DegP [K04771; EC 3.4.21.107]
- dsbA (GTU79_24940): thiol:disulfide interchange protein DsbA [K03673; EC 1.8.4.15]
- dsbA (GTU79_29450): thiol:disulfide interchange protein DsbA [K03673; EC 1.8.4.15]
- ppiA (GTU79_02320): peptidylprolyl isomerase [K03767; EC 5.2.1.8]
- GTU79_06930: efflux RND transporter periplasmic adaptor subunit [K03585]
- GTU79_07225: efflux RND transporter periplasmic adaptor subunit [K03585]
- GTU79_11690: efflux RND transporter periplasmic adaptor subunit [K03585]
- GTU79_06925: efflux RND transporter permease subunit [K18138]
- GTU79_07220: efflux RND transporter permease subunit [K18138]
- GTU79_11685: efflux RND transporter permease subunit [K18138]
- tolC (GTU79_03700): outer membrane channel protein TolC [K12340]
- lpxA (GTU79_05160): acyl-ACP--UDP-N-acetylglucosamine O-acyltransferase [K00677; EC 2.3.1.129]
- GTU79_11600: AMP-binding protein [K03367; EC 6.1.1.13]

This pathway is Cationic antimicrobial peptide (CAMP) resistance - Sodalis ligni.
KEGG pathway slig01503
Class: Human Diseases > Drug resistance: antimicrobial
